XMP biosynthesis via de novo pathway in Oxalicibacterium faecigallinarum

Class: Purine metabolism. Proteins placed by automatic annotation (unreviewed entries).

Sub-pathway: XMP from IMP
Step 1 of 1: IMP dehydrogenase (EC 1.1.1.205). Genes: guaB (GCM10008066_04920, A0A8J3AQ29)
  IMP + NAD(+) + H2O = XMP + NADH + H(+) [RHEA:11708]
